A KEGG organism pathway
Organism: Capsicum annuum (peppers) (Eukaryotes > Plants > Eudicots > Nightshade family)
Projected from a reference pathway through KEGG orthologs, so not all of it need apply to this organism.

Reactions
* Paragloboside => IV4Gala-nLc4-Cer. UDP-D-galactose + Paragloboside <=> UDP + IV4Gala-nLc4-Cer (R11375, EC 2.4.1.228). Catalysed by lactosylceramide 4-alpha-galactosyltransferase: 107859407, 107846007.

The pathway described above: Glycosphingolipid biosynthesis - lacto and neolacto series - Capsicum annuum (peppers)
KEGG pathway cann00601
Class: Metabolism > Glycan biosynthesis and metabolism
